ammonia assimilation cycle II

Organism: Solanum lycopersicum
Source: TomatoCyc table of 20230103 (computationally predicted pathway/genome database)

Steps:
1. ammonium + L-glutamate + ATP => H+ + L-glutamine + ADP + phosphate (EC 6.3.1.2; GLUTAMINESYN-RXN)
   enzyme: cytosolic glutamine synthetase, encoded by GS1
   enzyme: glutamine synthetase, encoded by Solyc01g056450.3, Solyc01g080280.3, Solyc04g014510.3, Solyc05g051250.3, Solyc06g011330.3, Solyc10g083550.1, Solyc10g083840.1, Solyc10g083850.3, Solyc11g011380.2, Solyc12g041870.3
2. 2-oxoglutarate + L-glutamine + 2 reduced ferredoxin [iron-sulfur] cluster + 2 H+ => 2 L-glutamate + 2 oxidized ferredoxin [iron-sulfur] cluster (EC 1.4.7.1; GLUTAMATE-SYNTHASE-FERREDOXIN-RXN)
   enzyme: glutamate synthase (ferredoxin), encoded by Solyc03g063560.3

Genes (11): GS1, Solyc01g056450, GS2, gts1, Solyc05g051250, Solyc06g011330, Solyc10g083550, Solyc10g083840, Solyc10g083850, Solyc12g041870, Solyc03g063560

Identifier: PWY-6964
Synonyms: GS/GOGAT pathway
Pathway class: Ammonia Assimilation
Part of: superpathway of ammonia assimilation (plants)
Evidence in the reference record: computational

Summary (from the reference record of this pathway):
The primary nitrogen assimilation routes in photosynthetic eukaryotes and prokaryotes are nitrogen fixation, nitrate assimilation, and ammonia assimilation. Ammonia is liberated by photorespiration, protein and amino acid metabolism, and the breakdown of nitrogen transport compounds. The rate of ammonia generation during photorespiration is about 10 times the rate of nitrate assimilation. The ammonia released from photorespiration is immediately re-assimilated via the ammonia assimilation cycle. The net result of this cycle is the conversion of one molecule of ammonia to one molecule of glutamate at the expense of one ATP molecule. The pathway includes two steps catalyzed by glutamine synthetase (GS) and glutamate synthase (also known as glutamine oxoglutarate aminotansferase or GOGAT), and thus is often referred to as the GS/GOGAT pathway. Two types of GOGAT are known in photosynthetic organisms - NADH-dependent, and ferredoxin-dependent. NADH-GOGAT is found in the nucleus of vascular plants, fungi, and diatoms (see ammonia assimilation cycle I). The ferredoxin-dependent enzyme is only found in Cyanobacteria and photosynthetic eukaryotes (this pathway). An NADPH-dependent version of GOGAT is found in non-photosynthetic bacteria and archaea (see ammonia assimilation cycle III).
